Folate Metabolism in Derxia gummosa DSM 723
Subsystem of EMBL GEMs Derxia gummosa DSM 723, a genome-scale metabolic model of Derxia gummosa DSM 723. It holds 14 reactions and 17 genes.
The model file names no subsystems; reactions are grouped by the subsystem or pathway that their identifiers have in BiGG, VMH, KEGG or MetaCyc, so a group may be only a fragment of its pathway.

1. Alkaline phosphatase  Dihydroneopterin (AKP1), EC 3.1.3.1
   2-Amino-4-hydroxy-6-(erythro-1,2,3-trihydroxypropyl)dihydropteridine triphosphate + 3 H2O => Dihydroneopterin + 2 H+ + 3 Phosphate  (cytosol)
   Genes: WP_028312131.1 or WP_028312132.1

2. Folate reductase (FOLR2), EC 1.5.1.3
   Nicotinamide adenine dinucleotide phosphate - reduced + Folate => 7,8-Dihydrofolate + Nicotinamide adenine dinucleotide phosphate  (cytosol)
   Genes: WP_028310051.1

3. Glycolaldehyde dehydrogenase (GCALDD), EC 1.2.1.21
   Glycolaldehyde + H2O + Nicotinamide adenine dinucleotide => Glycolate + 2 H+ + Nicotinamide adenine dinucleotide - reduced  (cytosol)
   Genes: WP_028311670.1 or WP_028312975.1

4. 2-amino-4-hydroxy-6-hydroxymethyldihydropteridine diphosphokinase (HPPK)
   ATP + 2 Amino 4 hydroxy 6 hydroxymethyl 7 8 dihydropteridine => AMP + H+ + 2 Amino 4 hydroxy 6 hydroxymethyl 7 8 dihydropteridine diphosphate  (cytosol)
   Genes: WP_084545391.1

5. Dihydropteroate synthase (FOLD3), EC 2.5.1.15
   4-Aminobenzoate + 2 Amino 4 hydroxy 6 hydroxymethyl 7 8 dihydropteridine diphosphate => Dihydropteroate + Diphosphate  (cytosol)
   Genes: WP_034410260.1

6. 5 formethyltetrahydrofolate cyclo ligase (FTHFCL), EC 6.3.3.2
   5-Formyltetrahydrofolate + ATP => ADP + 5,10-Methenyltetrahydrofolate + Phosphate  (cytosol)
   Genes: WP_084545200.1

7. Methenyltetrahydrofolate cyclohydrolase (MTHFC), EC 3.5.4.9
   H2O + 5,10-Methenyltetrahydrofolate <=> 10-Formyltetrahydrofolate + H+  (cytosol)
   Genes: WP_028310360.1

8. Formyltetrahydrofolate deformylase (FTHFD), EC 3.5.1.10
   10-Formyltetrahydrofolate + H2O => Formate + H+ + 5,6,7,8-Tetrahydrofolate  (cytosol)
   Genes: WP_028311893.1

9. Glycine Cleavage System (GLYCL), EC 2.1.2.10
   Glycine + Nicotinamide adenine dinucleotide + 5,6,7,8-Tetrahydrofolate => CO2 + 5,10-Methylenetetrahydrofolate + Nicotinamide adenine dinucleotide - reduced + Ammonium  (cytosol)
   Genes: WP_028310068.1 and WP_028310069.1 and WP_028313012.1 and WP_034410287.1

10. Methylenetetrahydrofolate dehydrogenase (NADP) (MTHFD), EC 1.5.1.5
   5,10-Methylenetetrahydrofolate + Nicotinamide adenine dinucleotide phosphate <=> 5,10-Methenyltetrahydrofolate + Nicotinamide adenine dinucleotide phosphate - reduced  (cytosol)
   Genes: WP_028310360.1

11. Tetrahydrofolate aminomethyltransferase (THFAT), EC 2.1.2.10
   H2O + 5,10-Methenyltetrahydrofolate => 5-Formyltetrahydrofolate + H+  (cytosol)
   Genes: WP_028310448.1

12. 5-Formyltetrahydrofolate (GLUFT), EC 2.1.2.5
   5-Formyltetrahydrofolate + L-Glutamate + H+ => 5,6,7,8-Tetrahydrofolate + N-Formyl-L-glutamate  (cytosol)

13. Methylenetetrahydrofolate dehydrogenase  NAD (MTHFD2i), EC 1.5.1.15
   5,10-Methylenetetrahydrofolate + Nicotinamide adenine dinucleotide => 5,10-Methenyltetrahydrofolate + Nicotinamide adenine dinucleotide - reduced  (cytosol)
   Genes: WP_084545102.1

14. 5 10 methylenetetrahydrofolatereductase  NADPH (MTHFR3), EC 1.5.1.20
   2 H+ + 5,10-Methylenetetrahydrofolate + Nicotinamide adenine dinucleotide phosphate - reduced => 5-Methyltetrahydrofolate + Nicotinamide adenine dinucleotide phosphate  (cytosol)
   Genes: WP_028312258.1